UDP-N-acetyl-alpha-D-glucosamine biosynthesis in Thamnophis sirtalis

Class: Nucleotide-sugar biosynthesis. Proteins placed by automatic annotation (unreviewed entries).

Sub-pathway: N-acetyl-alpha-D-glucosamine 1-phosphate from alpha-D-glucosamine 6-phosphate (route I)
Step 1 of 2: glucosamine-phosphate N-acetyltransferase (EC 2.3.1.4). Genes: GNPNAT1 (A0A6I9YRK1)
  D-glucosamine 6-phosphate + acetyl-CoA = N-acetyl-D-glucosamine 6-phosphate + CoA + H(+) [RHEA:10292]

Sub-pathway: alpha-D-glucosamine 6-phosphate from D-fructose 6-phosphate
Step 1 of 1: glutamine--fructose-6-phosphate transaminase (isomerizing) (EC 2.6.1.16). Genes: GFPT2 (A0A6I9Y1S7)
  D-fructose 6-phosphate + L-glutamine = D-glucosamine 6-phosphate + L-glutamate [RHEA:13237]
